One subsystem of EMBL GEMs Acidovorax temperans KY4, a genome-scale metabolic model of Acidovorax temperans KY4: 11 reactions and 5 genes.
The model file names no subsystems; reactions are grouped by the subsystem or pathway that their identifiers have in BiGG, VMH, KEGG or MetaCyc, so a group may be only a fragment of its pathway.

reaction | equation | compartment | EC | gene rule | PMID
2 aminoadipate transaminase | L-Glutamate + 2 Oxoadipate <=> 2-Oxoglutarate + L 2 Aminoadipate | cytosol | 2.6.1.39 | - | -
Lysine racemase | L-Lysine <=> D-Lysine | cytosol | 5.1.1.9 | - | -
D Lysinepyruvate aminotransferase | Pyruvate + D-Lysine <=> D-Alanine + 6-Amino-2-oxohexanoate | cytosol | - | - | -
PPD2CSPp spontaneous cyclization reaction | 6-Amino-2-oxohexanoate <=> H2O + Delta1-Piperideine-2-carboxylate | cytosol | - | - | -
L PipecolateNADP 2 oxidoreductase | H+ + Nicotinamide adenine dinucleotide phosphate - reduced + Delta1-Piperideine-2-carboxylate => Nicotinamide adenine dinucleotide phosphate + L-Pipecolate | cytosol | 1.5.1.21 | - | -
L Pipecolateoxygen 1 6 oxidoreductase | O2 + L-Pipecolate => H+ + Hydrogen peroxide + 2,3,4,5-Tetrahydropyridine-2-carboxylate | cytosol | 1.5.3.7 | WP_044395224.1 | -
AAPSAS | H+ + H2O + 2,3,4,5-Tetrahydropyridine-2-carboxylate <=> L 2 Aminoadipate 6 semialdehyde | cytosol | 1.2.1.31, 1.4.1.18 | - | -
L-aminoadipate-semialdehyde dehydrogenase (NADH) | H2O + Nicotinamide adenine dinucleotide + L 2 Aminoadipate 6 semialdehyde => 2 H+ + Nicotinamide adenine dinucleotide - reduced + L 2 Aminoadipate | cytosol | 1.2.1.31 | WP_044398852.1 | -
2 Oxoadipatelipoamde 2 oxidoreductase decarboxylating and acceptor succinylating | H+ + 2 Oxoadipate + Lipoamide => CO2 + S-Glutaryldihydrolipoamide | cytosol | 1.2.4.2 | WP_044402080.1 | -
Glutaryl CoAdihydrolipoamide S succinyltransferase | Coenzyme A + S-Glutaryldihydrolipoamide => Dihydrolipoamide + Glutaryl-CoA | cytosol | 2.3.1.61 | WP_044402077.1 | -
Glutaryl-CoA dehydrogenase (citosol) | Flavin adenine dinucleotide oxidized + H+ + Glutaryl-CoA => Crotonoyl-CoA + CO2 + Flavin adenine dinucleotide reduced | cytosol | 1.3.99.7 | WP_044398179.1 | -

Subsystem: Lysine metabolism